# Folate transport and metabolism - Sinomonas puerhi
KEGG pathway spue04981
Organism: Sinomonas puerhi (Prokaryotes > Bacteria > Actinomycetota > Sinomonas)
Genes are placed on KEGG's reference pathway by orthology. The organism may not use every step.
Class: Organismal Systems > Digestive system

Genes:
- AB5L97_13135: 5-formyltetrahydrofolate cyclo-ligase [K01934; EC 6.3.3.2]
- AB5L97_14100: dihydrofolate reductase [K00287; EC 1.5.1.3]
- glyA (AB5L97_04330): (GenBank) serine hydroxymethyltransferase [K00600; EC 2.1.2.1]
- glyA (AB5L97_04755): (GenBank) serine hydroxymethyltransferase [K00600; EC 2.1.2.1]
- glyA (AB5L97_06005): (GenBank) serine hydroxymethyltransferase [K00600; EC 2.1.2.1]
- AB5L97_14095: thymidylate synthase [K00560; EC 2.1.1.45]
- AB5L97_18360: thymidylate synthase [K00560; EC 2.1.1.45]
